# Thiamine metabolism - Trichomycterus rosablanca
KEGG pathway trn00730
Organism: Trichomycterus rosablanca (Eukaryotes > Animals > Fishes > Siluriformes)
Derived from the reference map by orthology, which does not show that the pathway is active here.
Class: Metabolism > Metabolism of cofactors and vitamins

## Reactions
Thiamin monophosphate => Thiamine. Thiamin monophosphate + H2O <=> Thiamine + Orthophosphate (R02135, EC 3.1.3.1, 3.1.3.2). Catalysed by alkaline phosphatase: 134331826, alp3 (134334286); low molecular weight phosphotyrosine protein phosphatase: acp1 (134333202).
Thiamine => Thiamin diphosphate. ATP + Thiamine <=> AMP + Thiamin diphosphate (R00619, EC 2.7.6.2). Catalysed by thiamine pyrophosphokinase: tpk1 (134300821).
Thiamin diphosphate => Thiamin monophosphate. Thiamin diphosphate + H2O <=> Thiamin monophosphate + Orthophosphate (R00615, EC 3.6.1.15). Catalysed by nucleoside-triphosphatase: ntpcr (134314985).
Thiamin triphosphate => Thiamin diphosphate. Thiamin triphosphate + H2O <=> Thiamin diphosphate + Orthophosphate (R00618, EC 3.6.1.28). Catalysed by thiamine-triphosphatase: thtpa (134301180).
Thiamin diphosphate => Thiamin triphosphate. Thiamin diphosphate + ADP <=> Thiamin triphosphate + AMP (R11319, EC 2.7.4.3). Catalysed by adenylate kinase: ak1 (134302993), ak5 (134311321), ak4 (134317247), ak7b (134324998), ak2 (134332611), ak8 (134335247), ak5l (134335430).
[Enzyme]-cysteine + L-Cysteine => [Enzyme]-S-sulfanylcysteine. [Enzyme]-cysteine + L-Cysteine <=> [Enzyme]-S-sulfanylcysteine + L-Alanine (R07460, EC 2.8.1.7). Catalysed by cysteine desulfurase: nfs1 (134301718).
